A KEGG organism pathway
Organism: Agromyces mangrovi Wang et al. 2018 (Prokaryotes > Bacteria > Actinomycetota > Agromyces)
Derived from the reference map by orthology, which does not show that the pathway is active here.

[Reaction sequence 1 (genes listed for only part of it)]
1) Pyruvate => (R)-2-Methylmalate. Reaction R07399. No gene is listed for this step.
2) (R)-2-Methylmalate <=> 2-Methylmaleate. (R)-2-Methylmalate <=> 2-Methylmaleate + H2O (R03896, EC 4.2.1.35). Catalysed by 3-isopropylmalate/(R)-2-methylmalate dehydratase large subunit: leuC (GCM10025877_01910); 3-isopropylmalate/(R)-2-methylmalate dehydratase small subunit: leuD (GCM10025877_01900).
3) 2-Methylmaleate <=> D-erythro-3-Methylmalate. 2-Methylmaleate + H2O <=> D-erythro-3-Methylmalate (R03898, EC 4.2.1.35). Catalysed by 3-isopropylmalate/(R)-2-methylmalate dehydratase large subunit: leuC; 3-isopropylmalate/(R)-2-methylmalate dehydratase small subunit: leuD.
4) D-erythro-3-Methylmalate <=> 2-Oxobutanoate. 2-Oxobutanoate + CO2 + NADH + H+ <=> D-erythro-3-Methylmalate + NAD+ (R00994, EC 1.1.1.85). Catalysed by 3-isopropylmalate dehydrogenase: GCM10025877_02250.

[Further reactions]
Pyruvate => (S)-2-Acetolactate. (S)-2-Acetolactate + CO2 <=> 2 Pyruvate (R00226, EC 2.2.1.6). Catalysed by acetolactate synthase I/II/III large subunit: GCM10025877_02410; acetolactate synthase I/III small subunit: GCM10025877_02390.
Itaconate <=> Itaconyl-CoA. ATP + Itaconate + CoA <=> ADP + Orthophosphate + Itaconyl-CoA (R02404, EC 6.2.1.5). Catalysed by succinyl-CoA synthetase alpha subunit: sucD (GCM10025877_07330); succinyl-CoA synthetase beta subunit: GCM10025877_07350.

This pathway is C5-Branched dibasic acid metabolism - Agromyces mangrovi Wang et al. 2018.
KEGG pathway amav00660
Class: Metabolism > Carbohydrate metabolism
